# Protein modification > phosphorylation > TKL protein kinase superfamily > receptor-like protein kinase (RLCK-XV)

Organism: Arabidopsis thaliana
Source: MapMan bin assignment (MapMan store resource 532)

Genes assigned to this bin (2):
- AT3G15890 (Protein kinase superfamily protein)
- AT1G52540 (Protein kinase superfamily protein)

Identifier: 18.4.1.44
Parent bin: Protein modification > phosphorylation > TKL protein kinase superfamily
